2026240.29 (emmamglass/ProbioticsAndWomensHealth): Reactions with no subsystem
Organism: Klebsiella quasivariicola
115 reactions and 264 genes.
The model names genes by KEGG entries, such as mbu:Mbur_2108. These are probably homologs, not this organism's own genes.

- 2 GTP <=> 2 PPi + cdiGMP + 2 H+ in the cytosol. Pled (EC 2.7.7.65), encoded by mbu:Mbur_2108 or pseg:D3H65_14115 or tpd:Teth39_1377 or mzi:HWN40_06070 or pre:PCA10_12020 or mbu:Mbur_1899 or caby:Cabys_1654 or mag:amb3451 or mnr:ACZ75_08455 or pek:FFJ24_001360 or rpx:Rpdx1_2294 or swo:Swol_0600 or abq:ABAZ39_16535 or acp:A2cp1_2397 or ttf:THTE_0579 or hmr:Hipma_0333 or samy:DB32_004695 or slac:SKTS_23530 or msd:MYSTI_04200 or tcx:Tcr_0109 or gur:Gura_1886 or acp:A2cp1_2585 or blr:BRLA_c033710 or rpod:E0E05_07375 or mpy:Mpsy_3013 or let:O77CONTIG1_02392 or kqv:B8P98_16515 or tjr:TherJR_1765 or rhl:LPU83_1686 or mesp:C1M53_22935 or eclg:EC036_18640 or amyy:YIM_28115 or dba:Dbac_1483 or hdn:Hden_0626 or mlg:CWB41_12510.
- H2O + cdiGMP <=> 5'-Phosphoguanylyl(3'->5')guanosine + H+ in the cytosol. Phosphodiesterase (Misleading) (EC 3.1.4.52), encoded by eun:UMNK88_pEnt24 or vvm:VVMO6_03635 or dda:Dd703_3932 or ecan:CWI88_16815 or elh:ETEC_4447 or esc:Entcl_0775 or end:A4308_12515 or vcl:VCLMA_A1440 or ect:ECIAI39_4563 or vas:GT360_09370 or efe:EFER_1580.
- L-2-Amino-4-(hydroxymethylphosphinyl)butanoate + Acetyl-CoA <=> N-Acetylphinothricin + CoA + H+ in the cytosol. acetyl-CoA:phosphinothricin N-acetyltransferase (EC 2.3.1.183), encoded by sxi:SXIM_43020 or svc:STVA_27230 or strc:AA958_19955 or ag:CAA35093.
- 4-Carboxy-4-hydroxy-2-oxoadipate <=> 4-Carboxy-2-oxo-3-hexenedioate + H2O in the cytosol. 4-Carboxy-4-hydroxy-2-oxoadipate hydro-lyase (EC 4.2.1.80), encoded by kva:Kvar_2156 or ebw:BWG_0239.
- 4-Carboxy-2-oxo-3-hexenedioate <=> 4-Carboxy-2-hydroxyhexa-2,4-dienedioate in the cytosol. 4-Carboxy-2-oxo-3-hexenedioate delta2,delta4-2-oxo,delta3-isomerase (EC 5.3.3.10), encoded by kva:Kvar_4467.
- Purine + Ribose 1-phosphate => Nebularine + Phosphate in the cytosol. Purine-Nucleoside:Phosphate Ribosyltransferase (EC 2.4.2.1), encoded by apv:Apar_0977 or kpu:KP1_0801.
- NA 1986 + Pyrroloquinoline-quinone => PQQH2 + 2-Propyn-1-al in the cytosol. rxn03431 (EC 1.1.2.8), encoded by sus:Acid_3122.
- H2O + NAD + 2-Propyn-1-al <=> Propynoate + NADH + 2 H+ in the cytosol. 2-Propyn-1-al:NAD+ oxidoreductase (EC 1.2.1.3), encoded by sld:T261_0279.
- H2O + Melibiose <=> Galactose + ALPHA-D-GLUCOSE in the cytosol. Melibiose Galactohydrolase (Glc-A), encoded by kqv:B8P98_27320 or kqv:B8P98_25670.
- D-Glucose + Galactose => LACT + H2O in the cytosol. B-Galactosidase (EC 3.2.1.108, 3.2.1.23), encoded by kqv:B8P98_14430 or fgg:FSB75_17425 or lrs:PX52LOC_03356 or grc:GI584_08315 or kpnk:BN49_2708 or kom:HR38_28790.
- Vitamin K + NADH + H+ <=> Reduced Vitamin K + NAD in the cytosol. NADH:(quinone-acceptor) oxidoreductase (EC 1.6.5.2), encoded by esj:SJ05684_b55300 or kqv:B8P98_25110 or cvi:CV_0290 or meth:MBMB1_1731 or kqv:B8P98_18115 or bcz:BCE33L3128 or sals:SLNWT_0999 or sqz:FQU76_14790 or kqv:B8P98_24360 or dat:HRM2_16600 or dgi:Desgi_2643 or del:DelCs14_3722.
- O2 + 2 Menaquinol <=> 2 H2O + 2 mql7 in the cytosol. menaquinol:O2 oxidoreductase (H+-transporting) (EC 1.10.3.12), encoded by bfm:BP422_01230 or aac:Aaci_0661 or pvo:PVOR_12300 or kyr:CVV65_10440.
- Adenylylselenate + ATP <=> 3'-Phosphoadenylylselenate + ADP + H+ in the cytosol. ATP:adenylylsulfate 3'-phosphotransferase (EC 2.7.1.25), encoded by alus:STSP2_00020 or kpn:KPN_03112 or rpe:RPE_1761 or sno:Snov_3279 or nio:NITINOP_1277.
- N-Acetylmuramoyl-Ala + H2O <=> N-Acetyl-D-muramoate + L-Alanine in the cytosol. N-Acetylmuramoyl-Ala amidohydrolase (EC 3.5.1.28), encoded by roc:HF520_02550 or cth:Cthe_0605 or kqv:B8P98_04930 or tmo:TMO_c0251 or smw:SMWW4_v1c33040 or seqo:SE1039_01490 or slp:Slip_0268 or kqv:B8P98_07805 or asm:MOUSESFB_0218 or kqv:B8P98_25335 or bal:BACI_c52250.
- 0.5 L-Alanine + 0.25 L-Arginine + 0.5 L-Asparagine + 0.5 L-Aspartate + 0.05 L-Cysteine + 0.25 L-Glutamine + 0.5 L-Glutamate + 0.5 Glycine + 0.05 L-Histidine + 0.5 L-Isoleucine + 0.5 L-Leucine + 0.5 L-Lysine + 0.25 L-Methionine + 0.5 L-Phenylalanine + 0.25 L-Proline + 0.5 L-Serine + 0.5 L-Threonine + 0.05 L-Tryptophan + 0.25 L-Tyrosine + 0.5 L-Valine + H2O + 20 ATP => Protein biosynthesis + 20 ADP + 20 Phosphate in the cytosol. Protein biosynthesis, no gene assigned.
- 0.4 Protein biosynthesis + 0.15 RNA transcription + 0.05 DNA replication + 0.05 Lipid + 0.2 Cofactor Pool + 20 H2O + 20 ATP => Biomass + 20 ADP + 20 Phosphate in the cytosol. Biomass Reaction, no gene assigned.
- Cyanoglycoside + H2O <=> Cyanohydrin + D-Glucose in the cytosol. Cyanoglycoside glucohydrolase (EC 3.2.1.21), encoded by mfol:DXT68_14260 or kqv:B8P98_09035 or lxy:O159_27230 or noa:BKM31_32915 or now:GBF35_11770.
- Base Q + tRNA guanine <=> tRNA queuine + Guanine in the cytosol. tRNA-guanine:queuine tRNA-ribosyltransferase (EC 2.4.2.29), encoded by pbm:CL52_05965 or psf:PSE_3210 or kpn:KPN_00357.
- trdrd + H2S2O3 + O-Acetyl-L-serine <=> Sulfite + L-Cysteine + trdox + Acetate + H+ in the cytosol. O3-Acetyl-L-serine acetate-lyase (adding hydrogen sulfide) (EC 2.5.1.47, 2.5.1.49), encoded by chel:AL346_18105 or mgy:MGMSRv2__0393 or kqu:AVR78_23380 or kqv:B8P98_21510 or pfla:Pflav_073950.
- Citrate <=> Acetate + Oxaloacetate in the cytosol. Citrate Oxaloacetate-Lyase (Forming Acetate From The Pro-S Carboxymethyl Group Of Citrate) (EC 4.1.3.6), encoded by kqv:B8P98_23610 or kqv:B8P98_23620 or kqv:B8P98_02635 or kqv:B8P98_02630 or kqv:B8P98_23615 or kqv:B8P98_02640.
- Citrate (pro-3S)-lyase (thiol form) + ATP + Acetate <=> Citrate (pro-3S)-lyase (acetyl form) + PPi + AMP + H+ in the cytosol. Acetate:citrate-(pro-3S)-lyase(thiol-form) ligase (AMP-forming) (EC 6.2.1.22), encoded by kqv:B8P98_02620 or kqv:B8P98_23625.
- Malonate + H+ + Acetyl-ACP <=> Acetate + Malonyl-acyl-carrierprotein- in the cytosol. acetyl-[acyl-carrier-protein]: malonateS-[acyl-carrier-protein]transferase (EC 2.3.1.187), encoded by kqv:B8P98_14675.
- 3 H2O + NADP + H2S <=> NADPH + 5 H+ + Sulfite in the cytosol. Hydrogen Sulfide Nadp Oxidoreductase, encoded by bto:WQG_12940 or rpc:RPC_0660 or hli:HLI_01900 or bmyc:DJ92_1849 or kqv:B8P98_05545 or kqv:B8P98_05550 or mbur:EQU24_05505.
- L-Cysteine + O-Succinyl-L-homoserine => Cystathionine + Succinate + H+ in the cytosol. O-Succinylhomoserine (Thiol)-Lyase (EC 2.5.1.48), encoded by kpn:KPN_04233.
- NAD + 4-(Phosphonooxy)-threonine => NADH + CO2 + 3-Amino-2-oxopropyl phosphate in the cytosol. 4-(phosphonooxy)threonine:NAD oxidoreductase (EC 1.1.1.262), encoded by rhj:HZY79_12550 or achr:C2U31_14720 or rhk:Kim5_PC00514 or kqv:B8P98_23500.
- 2-Hydroxyethyl-ThPP + Pyruvate <=> TPP + (2S)-2-hydroxy-2-methyl-3-oxobutanoate in the cytosol. (S)-2-Acetolactate pyruvate-lyase (carboxylating) (EC 2.2.1.6), encoded by kqv:B8P98_26985 or kqv:B8P98_00145 or msa:Mycsm_04004 or kqv:B8P98_00150 or kqv:B8P98_12110 or kqv:B8P98_05725 or kpu:KP1_0899 or kqv:B8P98_23320 or rub:GBA63_11955 or kpo:KPN2242_24355.
- 2-Oxobutyrate + 2-Hydroxyethyl-ThPP <=> 2-Aceto-2-hydroxybutanoate + TPP in the cytosol. (S)-2-Aceto-2-hydroxybutanoate pyruvate-lyase (carboxylating) (EC 2.2.1.6), encoded by kqv:B8P98_26985 or kqv:B8P98_00145 or msa:Mycsm_04004 or kqv:B8P98_00150 or kqv:B8P98_12110 or kqv:B8P98_05725 or kpu:KP1_0899 or kqv:B8P98_23320 or rub:GBA63_11955 or kpo:KPN2242_24355.
- Pyruvate + 2-Hydroxyethyl-ThPP <=> TPP + ALCTT in the cytosol. 2-Acetolactate pyruvate-lyase (carboxylating) (EC 2.2.1.6), encoded by kqv:B8P98_26985 or kqv:B8P98_00145 or msa:Mycsm_04004 or kqv:B8P98_00150 or kqv:B8P98_12110 or kqv:B8P98_05725 or kpu:KP1_0899 or kqv:B8P98_23320 or rub:GBA63_11955.
- N-Acetyl-beta-D-glucosamine + ATP <=> 2-acetamido-2-deoxy-1-O-phosphonato-alpha-D-glucopyranose + ADP + H+ in the cytosol. ATP:N-acetyl-D-glucosamine 1-phosphotransferase (EC 2.7.1.162), encoded by mbas:ALGA_0544 or same:SAMCFNEI73_Ch0038.
- Starch <=> Dextrin in the cytosol. Alpha-Amylase, Amy3, Putative / 1,4-Alpha-D-Glucan Glucanohydrolase, Putative (EC 3.2.1.1), encoded by kqv:B8P98_00975 or kqv:B8P98_13330 or kqv:B8P98_10220.
- Citrate <=> Isocitrate in the cytosol. Aconitate Hydratase, Glyoxysome (EC 4.2.1.3), encoded by kqv:B8P98_23105 or hyf:DTO96_101282 or kqv:B8P98_15965.
- CTP + tRNA with a 3' cytidine <=> tRNA with a 3' CC + PPi + H+ in the cytosol. CTP:tRNA cytidylyltransferase (EC 2.7.7.72), encoded by bba:Bd1820 or kqv:B8P98_03520.
- tRNA with a 3' CC + ATP <=> tRNA with a 3' CCA end + PPi + H+ in the cytosol. ATP:tRNA adenylyltransferase (EC 2.7.7.72), encoded by bba:Bd1820 or kqv:B8P98_03520.
- O2 + L-Malate => H2O2 + Oxaloacetate in the cytosol. Malate Oxidase (EC 1.1.3.3), encoded by kqv:B8P98_14725 or kpk:A593_22320 or kqv:B8P98_08640.
- D-Glc-beta-(1->4)-Glc-alpha-1-diphospho-ditrans,octacis-undecaprenol + GDP-mannose <=> D-Man-alpha-(1->3)-D-Glc-beta-(1->4)-D-Glc-alpha-1-diphospho-ditrans,octacis-undecaprenol + GDP in the cytosol. GDP-mannose:D-Glc-beta-(1->4)-Glc-alpha-1-diphospho-ditrans,octacis-undecaprenol 3-alpha-mannosyltransferase (EC 2.4.1.252), encoded by sya:A6768_08575.
- Monocarboxylic acid amide + H2O <=> NH3 + Carboxylic acid in the cytosol. Monocarboxylic acid amide amidohydrolase (EC 3.5.1.4), encoded by lagg:B0E33_10030 or kra:Krad_2081 or mvq:MYVA_1393.
- 2-Dehydro-D-galactonate + NADP <=> 2,5-diketo-D-gluconate + NADPH + H+ in the cytosol. 2-dehydro-L-idonate:NADP+ 5-oxidoreductase (EC 1.1.1.274), encoded by kpn:KPN_03432 or lacy:A4V08_24245 or mim:AKG07_07290 or halr:EFA46_003105.
- Dihydrolipoamide + NAD <=> Lipoamide + NADH + H+ in the cytosol. Dihydrolipoamide Dehydrogenase (EC 1.8.1.4), encoded by hgi:ABY42_14755 or kpn:KPN_00120.
- Pyruvate + H+ + Lipoamide => S-Acetyldihydrolipoamide + CO2 in the cytosol. PYRUVATEDECARB-RXN (EC 1.2.4.1), encoded by kqv:B8P98_23135.
- H+ + 3-Methyl-2-oxobutanoate + Lipoamide => S-(2-Methylpropionyl)-dihydrolipoamide + CO2 in the cytosol. 3-Methyl-2-Oxobutanoate:Lipoamide Oxidoreductase(Decarboxylating And Acceptor-2-Methylpropanoylating) (EC 1.2.4.4), encoded by sta:STHERM_c19760.
- 2-Oxo-3-methylvalerate + H+ + Lipoamide <=> S-(2-Methylbutanoyl)-dihydrolipoamide + CO2 in the cytosol. 2-oxoisovalerate dehydrogenase, putative / 3-methyl-2-oxobutanoate dehydrogenase, putative / branched-chain alpha-keto acid dehydrogenase E1 alpha subunit, putative (EC 1.2.4.4), encoded by sta:STHERM_c19760.
- 2-Inosose => D-2,3-Diketo 4-deoxy-epi-inositol + H2O in the cytosol. R05659, encoded by kqv:B8P98_13585 or kqv:B8P98_24665 or kpe:KPK_4085 or eae:EAE_09830.
- H2O2 + Methanol => Formaldehyde + 2 H2O in the cytosol. Methanol Hydrogen Peroxide Oxidoreductase (EC 1.11.1.21, 1.11.1.6, 1.11.1.7), encoded by kqv:B8P98_16160 or asj:AsACE_p100092 or kqv:B8P98_13445.
- cellobiose 6-phoshate + H2O <=> beta-D-Glucose + beta-D-Glucose 6-phosphate in the cytosol. 6-Phospho-Beta-D-Glucosyl-(1->4)-D-Glucose 6-Phosphoglucohydrolase (EC 3.2.1.86), encoded by kqv:B8P98_12685 or kqv:B8P98_08990 or kqv:B8P98_19365 or kqv:B8P98_16170 or kqv:B8P98_05810 or kqv:B8P98_07325 or kqv:B8P98_15800 or kqv:B8P98_04785 or kqv:B8P98_04135 or sof:NCTC11214_02786 or kqv:B8P98_05900 or kqv:B8P98_00490.
- H2O + 1,3-Bisphospho-D-glycerate => Phosphate + H+ + 3-Phosphoglycerate in the cytosol. Acylphosphatase (EC 3.6.1.7), encoded by kqv:B8P98_18295 or pecq:AD017_30410.
- 2 H+ + 2 Reducedferredoxin <=> 2 Oxidizedferredoxin + H2 in the cytosol. (FeFe)-hydrogenase (EC 1.12.7.2, 1.12.99.-), encoded by emi:Emin_1130 or thg:TCELL_1277 or abi:Aboo_0673.
- 7 H+ + Selenite + 6 Reducedferredoxin <=> 3 H2O + Selenide + 6 Oxidizedferredoxin in the cytosol. Hydrogen-sulfide:ferredoxin oxidoreductase (EC 1.8.7.1), encoded by ppn:Palpr_1617.
- dTDPglucose <=> dTDP-galactose in the cytosol. dTDPglucose 4-epimerase (EC 5.1.3.2), encoded by ssyi:EKG83_15165 or ppan:ESD82_05140 or kqv:B8P98_19810 or tga:TGAM_0018.
- Adenosine 3-5-bisphosphate + H2O => Phosphate + AMP in the cytosol. 3'(2'),5'-BISPHOSPHATE-NUCLEOTIDASE-RXN (EC 3.1.3.7), encoded by kva:Kvar_4647 or dal:Dalk_2742 or kqv:B8P98_16030 or kst:KSMBR1_2007.
- Ethanol + Q <=> Acetaldehyde + QH2 in the cytosol. ethanol:quinone oxidoreductase (EC 1.1.5.5), encoded by kqv:B8P98_12050.
- 5beta-Cholestane-3alpha,7alpha,26-triol + NAD <=> 3alpha,7alpha-Dihydroxy-5beta-cholestan-26-al + NADH + H+ in the cytosol. rxn03282 (EC 1.1.1.1), encoded by paj:PAJ_1939 or reh:H16_B1699 or esi:Exig_1536 or trb:HB776_05105 or rpb:RPB_0946 or brh:RBRH_00012 or bxe:Bxe_C1266 or kqv:B8P98_27300.
- H2O + NAD + 3alpha,7alpha-Dihydroxy-5beta-cholestan-26-al <=> 3alpha,7alpha-Dihydroxy-5beta-cholestanate + NADH + 2 H+ in the cytosol. 3alpha,7alpha-Dihydroxy-5beta-cholestan-26-al:NAD+ oxidoreductase (EC 1.2.1.3), encoded by sld:T261_0279.
- UDP-L-arabinofuranose <=> UDP-L-arabinose in the cytosol. Os03g0599800 protein (EC 5.4.99.30), encoded by kpx:PMK1_04929.
- L-methylmalonyl-CoA + Acyl-CoA + NADPH + 4 H+ <=> Multi-methyl-branched acyl-CoA + H2O + NADP + CoA + CO2 in the cytosol. Acyl-CoA:methylmalonyl-CoA C-acyltransferase (decarboxylating, oxoacyl- and enoyl-reducing) (EC 2.3.1.111), encoded by mul:MUL_2010 or fal:FRAAL1289.
- ATP + D-Fructose <=> ADP + H+ + D-fructose-6-phosphate in the cytosol. Fructokinase (EC 2.7.1.1, 2.7.1.4), encoded by kqv:B8P98_05770 or kva:Kvar_3861 or kqv:B8P98_21880.
- N-Acyl-L-homoserine lactone + H2O <=> N-Acyl-L-homoserine + H+ in the cytosol. N-acyl-L-homoserine-lactone lactonohydrolase (EC 3.1.1.81), encoded by sod:Sant_P0085 or gle:CJD39_09905.
- 2 S-Adenosyl-L-methionine + Cobalt-precorrin 6B <=> Cobalt-precorrin 8 + CO2 + 2 S-Adenosyl-homocysteine + H+ in the cytosol. precorrin-6Y C5,15-methyltransferase (decarboxylating) (EC 2.1.1.132), encoded by kqv:B8P98_05080 or tjr:TherJR_1569 or kqv:B8P98_05075.
- tRNA containing 5-aminomethyl-2-thiouridine + S-Adenosyl-L-methionine <=> tRNA containing 5-methylaminomethyl-2-thiouridylate + S-Adenosyl-homocysteine + H+ in the cytosol. S-adenosyl-L-methionine:tRNA 5-methylaminomethyl-2-thiouridinemethyltransferase (EC 2.1.1.61), encoded by kqv:B8P98_08150.
- H2O + 2 NAD + L-Histidinol <=> 2 NADH + 3 H+ + L-Histidine in the cytosol. Histidinol dehydrogenase (EC 1.1.1.23), encoded by bcv:Bcav_2396 or kpj:N559_1781.
- Aldoxime <=> R-CN + H2O in the cytosol. Acetaldehyde oxime hydro-lyase (EC 4.99.1.5), encoded by noh:G5V57_16060.
- Acyl-[acyl-carrier protein] + NADP <=> trans-2,3-Dehydroacyl-[acyl-carrier protein] + NADPH + H+ in the cytosol. 1.3.1.10-RXN (EC 1.3.1.104, 1.3.1.39), encoded by kva:Kvar_3029.
- NADH + H+ + Oxidized glutathione <=> NAD + 2 GSH in the cytosol. glutathione-disulfide reductase (EC 1.8.1.7), encoded by kqv:B8P98_01285.
- 3-Oxo-2-methylpropanoate + NAD + CoA <=> NADH + CO2 + Propionyl-CoA in the cytosol. 2-Methyl-3-oxopropanoate:NAD+ oxidoreductase (CoA-propanoylating) (EC 1.2.1.27), encoded by kqv:B8P98_24710.
- 37 1-4-Dihydroxy-2-naphthoate + 14 Farnesylfarnesylgeraniol <=> 27 CO2 + 14 PPi + 135 H+ + 47 2dmmq7 in the cytosol. R05617_c, encoded by kpn:KPN_04225.
- H+ + 5 PRPP + 3 Quinolinate => 6 PPi + 13 CO + 3 Nicotinate ribonucleotide in the cytosol. Nicotinate Nucleotide Pyrophosphate Phosphoribosyltransferase Carboxylating, encoded by kqv:B8P98_23170.
- H+ + Tartrate => CO2 + Glycerate in the cytosol. (R,R)-Tartrate Carboxy-Lyase (D-Glycerate-Forming) (EC 4.1.1.73), encoded by kqv:B8P98_16065 or kqv:B8P98_18195.
- O2 + Gallate => 4-Carboxy-2-hydroxyhexa-2,4-dienedioate + 2 H+ in the cytosol. Gallate:oxygen 4,5-oxidoreductase (decyclizing) (EC 1.13.11.8), encoded by kpn:KPN_04051.
- Methanamine + H2O + O2 => NH3 + H2O2 + Formaldehyde in the cytosol. methylamine:oxygen oxidoreductase (deaminating) (copper-containing) (EC 1.4.3.21), encoded by kqv:B8P98_15285.
- (5-L-Glutamyl)-peptide + Se-Methylselenocysteine <=> 5-L-Glutamyl-Se-methylselenocysteine + Peptide in the cytosol. (5-L-Glutamyl)-Peptide:Se-Methylselenocysteine 5-Glutamyltransferase (EC 2.3.2.2), encoded by kqv:B8P98_01590 or bph:Bphy_4543.
- Leukotriene C4 + H2O <=> LTD4 + 2-Aminoglutaric acid in the cytosol. gamma-glutamyltranspeptidase family protein (EC 2.3.2.2), encoded by kqv:B8P98_01590 or bph:Bphy_4543.
- 2-Aminoglutaric acid + H+ + L-3-Cyanoalanine => gamma-Glutamyl-3-aminopropiononitrile + H2O + CO2 in the cytosol. Gamma Glutamyl Beta Aminopropiononitrile Amidohydrolase, encoded by kqv:B8P98_01590 or bph:Bphy_4543.
- NADH + FAD + H+ <=> NAD + FADH2 in the cytosol. Fadh2:Nad+ Oxidoreductase (EC 1.5.1.37), encoded by bcj:BCAM2115 or kpn:KPN_04779.
- kdo2-lipid a + Undecaprenyl phosphate alpha-L-Ara4N <=> alpha-Kdo-(2->4)-alpha-Kdo-(2->6)-[4-P-L-Ara4N]-lipid A + (2Z,6Z,10Z,14Z,18Z,22Z,26Z,30Z,34E,38E)-3,7,11,15,19,23,27,31,35,39,43-undecamethyltetratetraconta-2,6,10,14,18,22,26,30,34,38,42-undecaen-1-yl phosphate in the cytosol. 4-amino-4-deoxy-alpha-L-arabinopyranosyl ditrans,octacis-undecaprenyl phosphate:KDO2-lipid A 4-amino-4-deoxy-alpha-L-arabinopyranosyltransferase (EC 2.4.2.43), encoded by kqv:B8P98_01410.
- Lipid IV(A) + Undecaprenyl phosphate alpha-L-Ara4N <=> Lipid IIA + (2Z,6Z,10Z,14Z,18Z,22Z,26Z,30Z,34E,38E)-3,7,11,15,19,23,27,31,35,39,43-undecamethyltetratetraconta-2,6,10,14,18,22,26,30,34,38,42-undecaen-1-yl phosphate in the cytosol. Undecaprenyl Phosphate-Alpha-L-Ara4N Transferase (EC 2.4.2.43), encoded by kqv:B8P98_01410.
- kdo2-lipid iva + Undecaprenyl phosphate alpha-L-Ara4N <=> 4'-alpha-L-Ara4N-alpha-KDO-(2->4)-alpha-KDO-(2->6)-lipid IVA + (2Z,6Z,10Z,14Z,18Z,22Z,26Z,30Z,34E,38E)-3,7,11,15,19,23,27,31,35,39,43-undecamethyltetratetraconta-2,6,10,14,18,22,26,30,34,38,42-undecaen-1-yl phosphate in the cytosol. Undecaprenyl Phosphate-Alpha-L-Ara4N Transferase (EC 2.4.2.43), encoded by kqv:B8P98_01410.
- (2Z,6Z,10Z,14Z,18Z,22Z,26Z,30Z,34E,38E)-3,7,11,15,19,23,27,31,35,39,43-undecamethyltetratetraconta-2,6,10,14,18,22,26,30,34,38,42-undecaen-1-yl phosphate + UDP-glucose <=> alpha-D-Glucopyranosyl-diphospho-ditrans,octacis-undecaprenol + UMP in the cytosol. UDP-glucose:ditrans,octacis-undecaprenyl-phosphate glucose phosphotransferase (EC 2.7.8.31), encoded by bxy:BXY_01710.
- [Protein]-L-serine + UDP-N-acetylglucosamine <=> [Protein]-3-O-(N-acetyl-D-glucosaminyl)-L-serine + UDP in the cytosol. UDP-N-acetyl-D-glucosamine:protein-O-beta-N-acetyl-D-glucosaminyl transferase (EC 2.4.1.255), encoded by bgm:CAL15_08045 or app:CAP2UW1_1847.
- H2O + NAD + UDP-glucose => NADH + 4 H+ + UDPglucuronate in the cytosol. Udp Glucose Nad 6 Oxidoreductase, encoded by kpv:KPNIH29_17750.
- 2 S + S-Adenosyl-L-methionine + Protein N6-(octanoyl)lysine <=> L-Methionine + H+ + 5'-Deoxyadenosine + Protein N6-(lipoyl)lysine in the cytosol. Protein N6 Octanoyl Lysine Sulfur Sulfurtransferase, encoded by kqv:B8P98_20380.
- H2O + ATP + Selenomethionine <=> Se-Adenosylselenomethionine + Phosphate + PPi + H+ in the cytosol. Atp:L-Selenomethione S-Adenosyltransferase (EC 2.5.1.6), encoded by kpn:KPN_03375.
- tRNA containing cnm5s2U + H2O + O2 <=> tRNA containing 5-aminomethyl-2-thiouridine + H2O2 + Glyoxalate in the cytosol. tRNA containing 5-carboxymethylaminomethyl-2-thiouridine:oxygenoxidoreductase (EC 1.5.3.-), encoded by kqv:B8P98_08150.
- tRNA uridine + C15812 + ATP <=> tRNA containing s2U + C15811 + PPi + AMP in the cytosol. [enzyme]-S-sulfanylcysteine:tRNA-uridine sulfurtransferase(ATP-hydrolysing) (EC 2.8.1.4), encoded by rxy:Rxyl_1354 or kva:Kvar_3238.
- Se-Adenosylselenohomocysteine + H2O <=> Selenohomocysteine + Adenosine in the cytosol. Se-Adenosylselenohomocysteine hydrolase (EC 3.3.1.1), encoded by kqv:B8P98_09635.
- L-Serine + Selenohomocysteine <=> H2O + Selenocystathionine in the cytosol. L-Serine hydro-lyase (adding homocysteine) (EC 4.2.1.22), encoded by kvd:KR75_04595.
- Selenocystathionine + H2O <=> NH3 + 2-Oxobutyrate + Selenocysteine in the cytosol. Selenocystathionine Lysteine-lyase (deaminating) (EC 4.4.1.1), encoded by kqv:B8P98_03760.
- NADP + 6-O-phosphonato-alpha-D-glucopyranose <=> NADPH + H+ + 6-phospho-D-glucono-1-5-lactone in the cytosol. Glucose 6-Phosphate Dehydrogenase (G6P-A) (EC 1.1.1.49), encoded by kqv:B8P98_10490.
- dATP + 0.5 dCTP + TTP + 0.5 dGTP + 4 ATP + H2O => DNA replication + 4 ADP + 4 Phosphate + PPi in the cytosol. DNA replication, no gene assigned.
- 1,2-Diacyl-sn-glycerol ditetradecanoyl + ATP <=> 1,2-ditetradecanoyl-sn-glycerol 3-phosphate + ADP in the cytosol. diacylglycerol kinase (n-C14:0) (EC 2.7.1.107), no gene assigned.
- CDP-1,2-ditetradecanoylglycerol + H2O <=> CMP + H+ + 1,2-ditetradecanoyl-sn-glycerol 3-phosphate in the cytosol. CDP-Diacylglycerol pyrophostatase (n-C14:0) (EC 3.6.1.26), no gene assigned.
- H+ + Myristoyl-CoA + 1-tetradecanoyl-sn-glycerol 3-phosphate <=> CoA + 1,2-ditetradecanoyl-sn-glycerol 3-phosphate in the cytosol. myristoyl-1-acylglycerol-3-phosphate O-acyltransferase (EC 2.3.1.51), no gene assigned.
- CDP-1,2-dihexadecanoylglycerol + H2O <=> 1,2-dihexadecanoyl-sn-glycerol 3-phosphate + CMP + H+ in the cytosol. CDP-Diacylglycerol pyrophostatase (n-C16:0) (EC 3.6.1.26), no gene assigned.
- Palmitoyl-CoA + 1-hexadecanoyl-sn-glycerol 3-phosphate <=> CoA + 1,2-dihexadecanoyl-sn-glycerol 3-phosphate in the cytosol. palmitoyl-1-acylglycerol-3-phosphate O-acyltransferase (EC 2.3.1.51), no gene assigned.
- ATP + 1,2-Diacyl-sn-glycerol dihexadecanoyl <=> ADP + 1,2-dihexadecanoyl-sn-glycerol 3-phosphate in the cytosol. diacylglycerol kinase (n-C16:0) (EC 2.7.1.107), no gene assigned.
- UDP-glucose + 1,2-Diacyl-sn-glycerol ditetradecanoyl <=> UDP + Monoglucosyl-1,2 dimyristoylglycerol in the cytosol. myristoyl-UDP-glucosyltransferase (monoglucosyl), no gene assigned.
- 0.005 Phosphatidylglycerophosphate ditetradecanoyl + 0.005 Phosphatidylglycerophosphate dihexadecanoyl + 0.005 Phosphatidylglycerol dioctadecanoyl + 0.005 Diglucosyl-1,2 dipalmitoylglycerol + 0.005 Diglucosyl-1,2 dimyristoylglycerol + 0.005 Monoglucosyl-1,2 dipalmitoylglycerol + 0.005 Monoglucosyl-1,2 dimyristoylglycerol => Lipid in the cytosol. Lipid composition, no gene assigned.
- UDP-glucose + Monoglucosyl-1,2 dimyristoylglycerol <=> UDP + Diglucosyl-1,2 dimyristoylglycerol in the cytosol. myristoyl-UDP-glucosyltransferase (diglucosyl), no gene assigned.
- CDP-1,2-ditetradecanoylglycerol + Glycerol-3-phosphate <=> CMP + Phosphatidylglycerophosphate ditetradecanoyl in the cytosol. Phosphatidylglycerol synthase (n-C14:0) (EC 2.7.8.5), no gene assigned.
- Glycerol-3-phosphate + Myristoyl-CoA <=> 1-tetradecanoyl-sn-glycerol 3-phosphate + CoA in the cytosol. myristoyl-glycerol-3-phosphate O-acyltransferase (EC 2.3.1.15), no gene assigned.
- 0.5 CTP + 0.5 UTP + 2 ATP + 0.5 GTP + H2O => RNA transcription + 2 ADP + 2 Phosphate + PPi in the cytosol. RNA transcription, no gene assigned.
- H+ + Glycerol-3-phosphate + Palmitoyl-CoA <=> 1-hexadecanoyl-sn-glycerol 3-phosphate + CoA in the cytosol. Glycerol-3-Phosphate: Acyl-Coa Acyltransferase (16:0) (EC 2.3.1.15), no gene assigned.
- 1,2-Diacyl-sn-glycerol dihexadecanoyl + UDP-glucose <=> UDP + Monoglucosyl-1,2 dipalmitoylglycerol in the cytosol. palmitoyl-UDP-glucosyltransferase (monoglucosyl), no gene assigned.
- UDP-glucose + Monoglucosyl-1,2 dipalmitoylglycerol <=> UDP + Diglucosyl-1,2 dipalmitoylglycerol in the cytosol. palmitoyl-UDP-glucosyltransferase (diglucosyl), no gene assigned.
- Glycerol-3-phosphate + CDP-1,2-dihexadecanoylglycerol <=> CMP + Phosphatidylglycerophosphate dihexadecanoyl in the cytosol. Phosphatidylglycerol synthase (n-C16:0) (EC 2.7.8.5), no gene assigned.
- H2O [extracellular] + ATP [cytosol] + 2 K+ [extracellular] + 3 Na+ [extracellular] <=> ADP [cytosol] + Phosphate [cytosol] + H+ [cytosol] + 2 K+ [cytosol] + 3 Na+ [cytosol]. Sodium Pump (EC 3.6.3.9, 7.2.2.l), no gene assigned.
- Nitrite + 2 Cytochrome c3+ + H2O <=> 2 Cytochrome c2+ + Nitrate + 3 H+ in the cytosol. Nitrite:(acceptor) oxidoreductase (EC 1.7.99.4), encoded by kqv:B8P98_11310 or kpn:KPN_02213 or csz:CSSP291_07365 or kqv:B8P98_13090 or kqv:B8P98_13105 or kqv:B8P98_13100 or kpn:KPN_02211 or kqv:B8P98_11285 or sec:SCH_1578.
- O2 + 4 H+ + 4 Cytochrome c2+ <=> 2 H2O + 4 Cytochrome c3+ in the cytosol. Cytochrome C Oxidase (EC 1.7.2.1, 1.9.3.1), encoded by hhy:Halhy_4875.
- Carboxybiotin-carboxyl-carrier protein + Acetyl-CoA <=> Holo-[carboxylase] + Malonyl-CoA in the cytosol. Acetyl-Coa Carboxylase (Biotin-Dependent) (EC 6.4.1.2), encoded by palh:B1H58_13455 or kpu:KP1_3954 or kpn:KPN_00198.
- 2 NADPH + 3 H+ + Malonyl-CoA + Palmitoyl-CoA => H2O + 2 NADP + CoA + CO2 + strcoa in the cytosol. fatty-acyl-CoA synthase (n-C18:0CoA), no gene assigned.
- H+ + strcoa + 1-octadecanoyl-sn-glycerol 3-phosphate <=> 1,2-dioctadecanoyl-sn-glycerol 3-phosphate + CoA in the cytosol. stearoyl-1-acylglycerol-3-phosphate O-acyltransferase (EC 2.3.1.51), no gene assigned.
- cardiolipin tetraoctadecanoyl + H2O <=> 1,2-dioctadecanoyl-sn-glycerol 3-phosphate + Phosphatidylglycerol dioctadecanoyl in the cytosol. cardiolipin hydrolase (periplasm, n-C18:0), no gene assigned.
- 2 Phosphatidylglycerol dioctadecanoyl <=> cardiolipin tetraoctadecanoyl + Glycerol in the cytosol. cardiolipin synthase (periplasmic, n-C18:0), no gene assigned.
- ATP + H2CO3 + Holo-[carboxylase] <=> ADP + Phosphate + H+ + Carboxybiotin-carboxyl-carrier protein in the cytosol. biotin carboxylase (EC 6.3.4.14), encoded by kpu:KP1_4982.
- NADH + 2 H+ + Riboflavin <=> Reduced riboflavin + NAD in the cytosol. Reduced-Riboflavin:Nad+ Oxidoreductase (EC 1.5.1.30, 1.5.1.41), encoded by kqv:B8P98_26550 or bcj:BCAM2115 or kpn:KPN_04779.
- Reduced riboflavin + NADP <=> NADPH + 2 H+ + Riboflavin in the cytosol. reduced-riboflavin:NADP+ oxidoreductase (EC 1.5.1.30, 1.5.1.41), encoded by kqv:B8P98_26550.
- 0.005 Mn2+ + 0.005 Ca2+ + 0.005 K+ + 0.005 BIOT + 0.005 PAN + 0.005 Pyridoxol + 0.005 Folate + 0.005 Nicotinamide + 0.005 ABEE + 0.005 Riboflavin + 0.005 Thiamin + 0.005 Co2+ + 0.005 Mg + 0.005 Na+ + 0.005 Fe2+ + 0.005 Cl- + 0.005 Acetyl-CoA + 0.0005 CoA + 0.0005 FAD + 0.005 NAD + 0.005 NADH + 0.005 NADP + 0.005 NADPH + 0.005 ATP + 0.005 ADP + 0.5 Phosphate + 0.005 PPi + 0.005 GTP + 0.005 GDP => Cofactor Pool in the cytosol. Cofactor Pool, no gene assigned.

Genes: mbu:Mbur_2108, pseg:D3H65_14115, tpd:Teth39_1377, mzi:HWN40_06070, pre:PCA10_12020, mbu:Mbur_1899, caby:Cabys_1654, mag:amb3451, mnr:ACZ75_08455, pek:FFJ24_001360, rpx:Rpdx1_2294, swo:Swol_0600, abq:ABAZ39_16535, acp:A2cp1_2397, ttf:THTE_0579, hmr:Hipma_0333, samy:DB32_004695, slac:SKTS_23530, msd:MYSTI_04200, tcx:Tcr_0109, gur:Gura_1886, acp:A2cp1_2585, blr:BRLA_c033710, rpod:E0E05_07375, mpy:Mpsy_3013, let:O77CONTIG1_02392, kqv:B8P98_16515, tjr:TherJR_1765, rhl:LPU83_1686, mesp:C1M53_22935, eclg:EC036_18640, amyy:YIM_28115, dba:Dbac_1483, hdn:Hden_0626, mlg:CWB41_12510, kqv:B8P98_11310, kpn:KPN_02213, csz:CSSP291_07365, kqv:B8P98_13090, kqv:B8P98_13105, kqv:B8P98_13100, kpn:KPN_02211, kqv:B8P98_11285, sec:SCH_1578, sxi:SXIM_43020, svc:STVA_27230, strc:AA958_19955, ag:CAA35093, kva:Kvar_2156, ebw:BWG_0239, apv:Apar_0977, kpu:KP1_0801, sus:Acid_3122, kqv:B8P98_27320, kqv:B8P98_25670, palh:B1H58_13455, kpu:KP1_3954, kpn:KPN_00198, esj:SJ05684_b55300, kqv:B8P98_25110, cvi:CV_0290, meth:MBMB1_1731, kqv:B8P98_18115, bcz:BCE33L3128, sals:SLNWT_0999, sqz:FQU76_14790, kqv:B8P98_24360, dat:HRM2_16600, dgi:Desgi_2643, del:DelCs14_3722, bfm:BP422_01230, aac:Aaci_0661, pvo:PVOR_12300, kyr:CVV65_10440, alus:STSP2_00020, kpn:KPN_03112, rpe:RPE_1761, sno:Snov_3279, nio:NITINOP_1277, roc:HF520_02550, cth:Cthe_0605, kqv:B8P98_04930, tmo:TMO_c0251, smw:SMWW4_v1c33040, seqo:SE1039_01490, slp:Slip_0268, kqv:B8P98_07805, asm:MOUSESFB_0218, kqv:B8P98_25335, bal:BACI_c52250, mfol:DXT68_14260, kqv:B8P98_09035, lxy:O159_27230, noa:BKM31_32915, now:GBF35_11770, pbm:CL52_05965, psf:PSE_3210, kpn:KPN_00357, kqv:B8P98_14430, fgg:FSB75_17425, lrs:PX52LOC_03356, grc:GI584_08315, kpnk:BN49_2708, kom:HR38_28790, chel:AL346_18105, mgy:MGMSRv2__0393, kqu:AVR78_23380, kqv:B8P98_21510, pfla:Pflav_073950, rhj:HZY79_12550, achr:C2U31_14720, rhk:Kim5_PC00514, kqv:B8P98_23500, kqv:B8P98_26985, kqv:B8P98_00145, msa:Mycsm_04004, kqv:B8P98_00150, kqv:B8P98_12110, kqv:B8P98_05725, kpu:KP1_0899, kqv:B8P98_23320, rub:GBA63_11955, kpo:KPN2242_24355, mbas:ALGA_0544, same:SAMCFNEI73_Ch0038, eun:UMNK88_pEnt24, vvm:VVMO6_03635, dda:Dd703_3932, ecan:CWI88_16815, elh:ETEC_4447, esc:Entcl_0775, end:A4308_12515, vcl:VCLMA_A1440, ect:ECIAI39_4563, vas:GT360_09370, efe:EFER_1580, kqv:B8P98_00975, kqv:B8P98_13330, kqv:B8P98_10220, kqv:B8P98_23105, hyf:DTO96_101282, kqv:B8P98_15965, kpn:KPN_04233, bba:Bd1820, kqv:B8P98_03520, bto:WQG_12940, rpc:RPC_0660, hli:HLI_01900, bmyc:DJ92_1849, kqv:B8P98_05545, kqv:B8P98_05550, mbur:EQU24_05505, kqv:B8P98_14725, kpk:A593_22320, kqv:B8P98_08640, sya:A6768_08575, kqv:B8P98_23610, kqv:B8P98_23620, kqv:B8P98_02635, kqv:B8P98_02630, kqv:B8P98_23615, kqv:B8P98_02640, lagg:B0E33_10030, kra:Krad_2081, mvq:MYVA_1393, kpn:KPN_03432, lacy:A4V08_24245, mim:AKG07_07290, halr:EFA46_003105, kva:Kvar_4467, hgi:ABY42_14755, kpn:KPN_00120, kqv:B8P98_13585, kqv:B8P98_24665, kpe:KPK_4085, eae:EAE_09830, kqv:B8P98_16160, asj:AsACE_p100092, kqv:B8P98_13445, kqv:B8P98_12685, kqv:B8P98_08990, kqv:B8P98_19365, kqv:B8P98_16170, kqv:B8P98_05810, kqv:B8P98_07325, kqv:B8P98_15800, kqv:B8P98_04785, kqv:B8P98_04135, sof:NCTC11214_02786, kqv:B8P98_05900, kqv:B8P98_00490, kqv:B8P98_18295, pecq:AD017_30410, kqv:B8P98_23135, emi:Emin_1130, thg:TCELL_1277, abi:Aboo_0673, kqv:B8P98_26550, bcj:BCAM2115, kpn:KPN_04779, ssyi:EKG83_15165, ppan:ESD82_05140, kqv:B8P98_19810, tga:TGAM_0018, kva:Kvar_4647, dal:Dalk_2742, kqv:B8P98_16030, kst:KSMBR1_2007, kqv:B8P98_12050, paj:PAJ_1939, reh:H16_B1699, esi:Exig_1536, trb:HB776_05105, rpb:RPB_0946, brh:RBRH_00012, bxe:Bxe_C1266, kqv:B8P98_27300, kpx:PMK1_04929, hhy:Halhy_4875, mul:MUL_2010, fal:FRAAL1289, kqv:B8P98_05770, kva:Kvar_3861, kqv:B8P98_21880, sod:Sant_P0085, gle:CJD39_09905, kqv:B8P98_02620, kqv:B8P98_23625, kqv:B8P98_05080, tjr:TherJR_1569, kqv:B8P98_05075, bcv:Bcav_2396, kpj:N559_1781, noh:G5V57_16060, sld:T261_0279, kvd:KR75_04595, kva:Kvar_3029, kqv:B8P98_01285, kqv:B8P98_24710, kpn:KPN_04225, kqv:B8P98_23170, kqv:B8P98_16065, kqv:B8P98_18195, kpn:KPN_04051, kqv:B8P98_03760, kqv:B8P98_15285, ppn:Palpr_1617, kqv:B8P98_01590, bph:Bphy_4543, kqv:B8P98_01410, bgm:CAL15_08045, app:CAP2UW1_1847, kpv:KPNIH29_17750, sta:STHERM_c19760, kqv:B8P98_20380, kqv:B8P98_14675, kpn:KPN_03375, kqv:B8P98_08150, rxy:Rxyl_1354, kva:Kvar_3238, kqv:B8P98_09635, kqv:B8P98_10490, kpu:KP1_4982, bxy:BXY_01710